Breast cancer - Camelus bactrianus (Bactrian camel)
KEGG pathway cbai05224
Organism: Camelus bactrianus (Bactrian camel) (Eukaryotes > Animals > Mammals > Artiodactyla)
Genes are placed on KEGG's reference pathway by orthology. The organism may not use every step.
Class: Human Diseases > Cancer: specific types

[Interactions and regulation (reference wiring, genes placed by orthology)]
  Estradiol-17beta binds the complex of NCOA1/NCOA3 + FOS/JUN/SP1 + ESR1/ESR2.
  ESR1/ESR2 induces expression of CCND1 and MYC.
  Estradiol-17beta binds ESR1/ESR2.
  Progesterone binds PGR.
  Estradiol-17beta binds the complex of NCOA1/NCOA3 + ESR1/ESR2.
  Progesterone binds the complex of PGR + NCOA1/NCOA3.
  FGF1 group (FGF1, FGF2, FGF16, FGF9, FGF20, FGF17, FGF6, FGF7, FGF10, FGF22, FGF8, FGF18, FGF5, FGF19, FGF21) activates FGFR1.
  FGFR1 activates SHC1 group (SHC1, SHC2, SHC3, SHC4) and PIK3CA group (PIK3CA, PIK3CB, PIK3CD, PIK3R1, PIK3R3, PIK3R2).
  SHC1 group activates GRB2.
  GRB2 activates SOS2/SOS1.
  SOS2/SOS1 activates HRAS/KRAS/NRAS.
  HRAS/KRAS/NRAS activates ARAF/BRAF/RAF1.
  ARAF/BRAF/RAF1 activates MAP2K1/MAP2K2 by phosphorylation.
  MAP2K1/MAP2K2 activates MAPK1/MAPK3 by phosphorylation.
  PIK3CA group activates Phosphatidylinositol-3,4,5-trisphosphate.
  Phosphatidylinositol-3,4,5-trisphosphate activates AKT2/AKT1/AKT3.
  AKT2/AKT1/AKT3 indirectly activates MTOR.
  MTOR activates RPS6KB1/RPS6KB2.
  ERBB2 activates SHC1 group and PIK3CA group.
  PTEN inhibits Phosphatidylinositol-3,4,5-trisphosphate by dephosphorylation.
  PGR induces expression of WNT1/WNT4 and TNFSF11.
  IGF1 activates IGF1R.
  IGF1R activates SHC1 group and PIK3CA group.
  EGF activates EGFR.
  EGFR activates SHC1 group and PIK3CA group.
  TP53 has lost its interaction with CDKN1A, GADD45G/GADD45A/GADD45B, BAX, BAK1, DDB2 and POLK.
  The complex of CDK4/CDK6 + CCND1 phosphorylates RB1.
  RB1 dissociates from E2F1/E2F2/E2F3.
  JAG1/JAG2 activates NOTCH1 group (NOTCH1, NOTCH2, NOTCH3, NOTCH4).
  NOTCH1 group induces expression of ERBB2, HES1, HEY1/HEYL/HEY2 and FLT4.
  HES1 induces expression of CCND1, CDKN1A, MYC, NFKB2 and ERBB2.
  HEY1/HEYL/HEY2 induces expression of CCND1, CDKN1A, MYC, NFKB2 and ERBB2.
  KIT activates SHC1 group and PIK3CA group.
  DLL3/DLL4/DLL1 activates NOTCH1 group.
  WNT2 group (WNT2, WNT2B, WNT3A, WNT3, WNT4, WNT5A, WNT6, WNT7A, WNT7B, WNT8B, WNT8A, WNT9A, WNT9B, WNT10A, WNT10B, WNT11, WNT16, WNT1) activates the complex of LRP6/LRP5 + FZD1 group (FZD1, FZD7, FZD2, FZD3, FZD4, FZD8, FZD5, FZD6, FZD10, FZD9).
  FZD1 group activates DVL3/DVL1/DVL2.
  DVL3/DVL1/DVL2 inhibits GSK3B.
  GSK3B inhibits CTNNB1 by phosphorylation.
  GSK3B binds AXIN1/AXIN2.
  AXIN1/AXIN2 binds APC2/APC.
  CTNNB1 binds CSNK1A1.
  CTNNB1 activates TCF7 group (TCF7, TCF7L1, TCF7L2, LEF1).
  TCF7 group induces expression of MYC and CCND1.

[Genes]
  WNT2 (105063146): protein Wnt-2 [K00182]
  WNT2B (105063697): protein Wnt-2b [K00182]
  WNT3A (105067966): protein Wnt-3a [K00312]
  WNT3 (105071486): proto-oncogene Wnt-3 [K00312]
  WNT4 (105070874): protein Wnt-4 isoform X1 [K00408]
  WNT5A (105079594): protein Wnt-5a [K00444]
  WNT6 (105064094): protein Wnt-6 [K00445]
  WNT7A (105067502): protein Wnt-7a [K00572]
  WNT7B (105073182): protein Wnt-7b [K00572]
  WNT8B (105081742): protein Wnt-8b [K00714]
  WNT8A (105082157): protein Wnt-8a [K00714]
  PIK3CA (105063312): LOW QUALITY PROTEIN: phosphatidylinositol 4,5-bisphosphate 3-kinase catalytic subunit alpha isoform [K00922; EC 2.7.1.153]
  PIK3CB (105066839): LOW QUALITY PROTEIN: phosphatidylinositol 4,5-bisphosphate 3-kinase catalytic subunit beta isoform [K00922; EC 2.7.1.153]
  PIK3CD (105071167): LOW QUALITY PROTEIN: phosphatidylinositol 4,5-bisphosphate 3-kinase catalytic subunit delta isoform [K00922; EC 2.7.1.153]
  WNT9A (105068371): protein Wnt-9a [K01064]
  WNT9B (105071612): protein Wnt-9b [K01064]
  PTEN (105081861): phosphatidylinositol 3,4,5-trisphosphate 3-phosphatase and dual-specificity protein phosphatase PTEN [K01110; EC 3.1.3.16, 3.1.3.48, 3.1.3.67]
  WNT10A (105064095): protein Wnt-10a [K01357]
  WNT10B (105076347): protein Wnt-10b [K01357]
  WNT11 (105083578): protein Wnt-11 [K01384]
  WNT16 (105063136): LOW QUALITY PROTEIN: protein Wnt-16 [K01558]
  APC2 (105078357): adenomatous polyposis coli protein 2 [K02085]
  APC (105082033): adenomatous polyposis coli protein isoform X1 [K02085]
  CDK4 (105062140): cyclin-dependent kinase 4 [K02089; EC 2.7.11.22]
  CDK6 (105083000): cyclin-dependent kinase 6 [K02091; EC 2.7.11.22]
  CTNNB1 (105061760): catenin beta-1 [K02105]
  AXIN1 (105065738): axin-1 isoform X1 [K02157]
  BAX (105062612): apoptosis regulator BAX isoform X1 [K02159]
  FZD2 (105072544): frizzled-2 [K02235]
  FZD3 (105079117): frizzled-3 [K02329]
  DVL3 (105063353): segment polarity protein dishevelled homolog DVL-3 [K02353]
  DVL1 (105071067): segment polarity protein dishevelled homolog DVL-1 [K02353]
  DVL2 (105077480): LOW QUALITY PROTEIN: segment polarity protein dishevelled homolog DVL-2 [K02353]
  FZD4 (105083524): frizzled-4 [K02354]
  FZD8 (105066878): frizzled-8-like [K02375]
  FZD5 (105072960): LOW QUALITY PROTEIN: frizzled-5 [K02375]
  FZD6 (105069636): frizzled-6 [K02376]
  FZD1 (105072510): frizzled-1 [K02432]
  FZD7 (105082333): frizzled-7 [K02432]
  NOTCH1 (105069770): LOW QUALITY PROTEIN: neurogenic locus notch homolog protein 1 [K02599]
  TCF7 (105082121): transcription factor 7 [K02620]
  PIK3R1 (105064416): phosphatidylinositol 3-kinase regulatory subunit alpha [K02649]
  PIK3R3 (105065663): phosphatidylinositol 3-kinase regulatory subunit gamma [K02649]
  PIK3R2 (105082679): phosphatidylinositol 3-kinase regulatory subunit beta [K02649]
  HRAS (105069943): GTPase HRas isoform X1 [K02833]
  FZD10 (105063742): frizzled-10 [K02842]
  FZD9 (105082861): frizzled-9 [K02842]
  LRP6 (105062228): low-density lipoprotein receptor-related protein 6 isoform X1 [K03068]
  LRP5 (105070357): low-density lipoprotein receptor-related protein 5 [K03068]
  GSK3B (105081598): glycogen synthase kinase-3 beta isoform X1 [K03083; EC 2.7.11.26]
  SOS2 (105078489): son of sevenless homolog 2 [K03099]
  SOS1 (105078987): son of sevenless homolog 1 [K03099]
  WNT1 (105076195): proto-oncogene Wnt-1 [K03209]
  POLK (105064372): DNA polymerase kappa [K03511; EC 2.7.7.7]
  EGF (105067960): pro-epidermal growth factor isoform X1 [K04357]
  FGF16 (105065517): fibroblast growth factor 16 [K04358]
  FGF9 (105066272): fibroblast growth factor 9 isoform X1 [K04358]
  FGF20 (105067732): LOW QUALITY PROTEIN: fibroblast growth factor 20 [K04358]
  FGF17 (105068993): fibroblast growth factor 17 isoform X1 [K04358]
  FGF6 (105076521): fibroblast growth factor 6 [K04358]
  FGF7 (105077011): fibroblast growth factor 7 [K04358]
  FGF10 (105077831): fibroblast growth factor 10 [K04358]
  FGF22 (105078345): fibroblast growth factor 22 [K04358]
  FGF8 (105081722): fibroblast growth factor 8 [K04358]
  FGF18 (105082696): fibroblast growth factor 18 [K04358]
  FGF5 (105084000): fibroblast growth factor 5 isoform X1 [K04358]
  EGFR (105067674): epidermal growth factor receptor [K04361; EC 2.7.10.1]
  FGFR1 (105071441): fibroblast growth factor receptor 1 [K04362; EC 2.7.10.1]
  GRB2 (105065653): growth factor receptor-bound protein 2 [K04364]
  BRAF (105063019): serine/threonine-protein kinase B-raf [K04365; EC 2.7.11.1]
  RAF1 (105067475): RAF proto-oncogene serine/threonine-protein kinase isoform X1 [K04366; EC 2.7.11.1]
  MAP2K1 (105069422): dual specificity mitogen-activated protein kinase kinase 1 [K04368; EC 2.7.12.2]
  MAP2K2 (105078209): dual specificity mitogen-activated protein kinase kinase 2 [K04369; EC 2.7.12.2]
  MAPK1 (105069349): mitogen-activated protein kinase 1 [K04371; EC 2.7.11.24]
  MAPK3 (105082839): mitogen-activated protein kinase 3 [K04371; EC 2.7.11.24]
  MYC (105082940): myc proto-oncogene protein [K04377]
  FOS (105075289): proto-oncogene c-Fos [K04379]
  AXIN2 (105063937): LOW QUALITY PROTEIN: axin-2 [K04385]
  GADD45G (105065425): growth arrest and DNA damage-inducible protein GADD45 gamma [K04402]
  GADD45A (105075552): growth arrest and DNA damage-inducible protein GADD45 alpha [K04402]
  GADD45B (105078165): growth arrest and DNA damage-inducible protein GADD45 beta [K04402]
  JUN (105071674): transcription factor AP-1 [K04448]
  TP53 (105077515): cellular tumor antigen p53 [K04451]
  AKT2 (105062855): RAC-beta serine/threonine-protein kinase [K04456; EC 2.7.11.1]
  AKT1 (105079975): RAC-alpha serine/threonine-protein kinase [K04456; EC 2.7.11.1]
  AKT3 (105083596): RAC-gamma serine/threonine-protein kinase [K04456; EC 2.7.11.1]
  NFKB2 (105081708): nuclear factor NF-kappa-B p100 subunit isoform X1 [K04469]
  TCF7L1 (105072093): transcription factor 7-like 1 [K04490]
  TCF7L2 (105080737): transcription factor 7-like 2 isoform X1 [K04491]
  LEF1 (105067944): lymphoid enhancer-binding factor 1 isoform X1 [K04492]
  CCND1 (105070367): G1/S-specific cyclin-D1 [K04503]
  SP1 (105076285): transcription factor Sp1 [K04684]
  RPS6KB1 (105065845): ribosomal protein S6 kinase beta-1 isoform X1 [K04688; EC 2.7.11.1]
  RPS6KB2 (105070333): ribosomal protein S6 kinase beta-2 isoform X1 [K04688; EC 2.7.11.1]
  ERBB2 (105073259): LOW QUALITY PROTEIN: receptor tyrosine-protein kinase erbB-2 [K05083; EC 2.7.10.1]
  IGF1R (105075161): insulin-like growth factor 1 receptor [K05087; EC 2.7.10.1]
  KIT (105077673): LOW QUALITY PROTEIN: mast/stem cell growth factor receptor Kit [K05091; EC 2.7.10.1]
  FLT4 (105061997): vascular endothelial growth factor receptor 3 isoform X1 [K05097; EC 2.7.10.1]
  IGF1 (105075052): insulin-like growth factor I isoform X1 [K05459]
  TNFSF11 (105083435): tumor necrosis factor ligand superfamily member 11 [K05473]
  DLL3 (105062903): delta-like protein 3 [K06051]
  DLL4 (105076914): delta-like protein 4 [K06051]
  DLL1 (105077649): delta-like protein 1 [K06051]
  JAG1 (105064951): protein jagged-1 [K06052]
  HES1 (105072364): transcription factor HES-1 [K06054]
  SHC1 (105068173): SHC-transforming protein 1 isoform X1 [K06279]
  RB1 (105066145): retinoblastoma-associated protein [K06618]
  E2F3 (105061681): transcription factor E2F3 [K06620]
  CDKN1A (105064166): cyclin-dependent kinase inhibitor 1 [K06625]
  MTOR (105070974): serine/threonine-protein kinase mTOR [K07203; EC 2.7.11.1]
  KRAS (105062297): GTPase KRas [K07827]
  NRAS (105079555): GTPase NRas [K07828]
  ESR1 (105077329): estrogen receptor [K08550]
  ESR2 (105074660): estrogen receptor beta [K08551]
  PGR (105083583): LOW QUALITY PROTEIN: progesterone receptor [K08556]
  BRCA2 (105066311): LOW QUALITY PROTEIN: breast cancer type 2 susceptibility protein [K08775]
  ARAF (105079376): LOW QUALITY PROTEIN: serine/threonine-protein kinase A-Raf [K08845; EC 2.7.11.1]
  CSNK1A1 (105069872): casein kinase I isoform alpha isoform X1 [K08957; EC 2.7.11.1]
  HEY1 (105066315): hairy/enhancer-of-split related with YRPW motif protein 1 [K09091]
  HEYL (105072772): hairy/enhancer-of-split related with YRPW motif-like protein [K09091]
  HEY2 (105077194): hairy/enhancer-of-split related with YRPW motif protein 2 [K09091]
  NCOA1 (105063876): nuclear receptor coactivator 1 isoform X1 [K09101; EC 2.3.1.48]
  E2F2 (105071122): transcription factor E2F2 [K09389]
  DDB2 (105076453): LOW QUALITY PROTEIN: DNA damage-binding protein 2 [K10140]
  BRCA1 (105080080): breast cancer type 1 susceptibility protein isoform X1 [K10605; EC 2.3.2.27]
  NCOA3 (105071872): LOW QUALITY PROTEIN: nuclear receptor coactivator 3 [K11256; EC 2.3.1.48]
  BAK1 (105064215): bcl-2 homologous antagonist/killer isoform X1 [K14021]
  SHC2 (105078342): SHC-transforming protein 2 [K17447]
  SHC3 (105065419): SHC-transforming protein 3 [K17448]
  SHC4 (105077007): SHC-transforming protein 4 [K17449]
  E2F1 (105073627): transcription factor E2F1 [K17454]
  FGF1 (105065479): fibroblast growth factor 1 isoform X1 [K18496]
  FGF2 (105067112): fibroblast growth factor 2 [K18497]
  NOTCH2 (105079218): neurogenic locus notch homolog protein 2 [K20994]
  NOTCH3 (105074562): neurogenic locus notch homolog protein 3 [K20995]
  NOTCH4 (105074120): neurogenic locus notch homolog protein 4 [K20996]
  JAG2 (105080031): protein jagged-2 [K21635]
  FGF21 (105062602): fibroblast growth factor 21 [K22429]
  FGF19 (105070434): fibroblast growth factor 19 [K22603]
